One subsystem of AGORA2 Lactobacillus casei ERR2221291, a genome-scale metabolic model of Lactobacillus casei ERR2221291, version 2.01: 11 reactions and 13 genes.
Reactions are grouped by the subsystem they have in other AGORA2 strains.

1. ATP phosphoribosyltransferase, EC 2.4.2.17
   ATP + 5-Phospho-alpha-D-ribose 1-diphosphate -> Diphosphate + 1-(5-Phosphoribosyl)-ATP  (cytoplasm)
   Genes: ERR2221291.contigs.RAST.CDS.2660 or (unknown gene and ERR2221291.contigs.RAST.CDS.2659)

2. phosphoribosyl-ATP pyrophosphatase, EC 3.6.1.31
   H2O + 1-(5-Phosphoribosyl)-ATP -> H+ + Diphosphate + 1-(5-Phosphoribosyl)-AMP  (cytoplasm)
   Genes: ERR2221291.contigs.RAST.CDS.2667 and ERR2221291.contigs.RAST.CDS.2666

3. phosphoribosyl-AMP cyclohydrolase, EC 3.5.4.19
   H2O + 1-(5-Phosphoribosyl)-AMP -> 1-(5-Phosphoribosyl)-5-[(5-phosphoribosylamino)methylideneamino]imidazole-4-carboxamide  (cytoplasm)
   Genes: ERR2221291.contigs.RAST.CDS.2667 and ERR2221291.contigs.RAST.CDS.2666

4. 1-(5-phosphoribosyl)-5-[(5-phosphoribosylamino)methylideneamino)imidazole-4-carboxamide isomerase, EC 5.3.1.16
   1-(5-Phosphoribosyl)-5-[(5-phosphoribosylamino)methylideneamino]imidazole-4-carboxamide <-> 5-[(5-phospho-1-deoxyribulos-1-ylamino)methylideneamino]-1-(5-phosphoribosyl)imidazole-4-carboxamide  (cytoplasm)
   Genes: ERR2221291.contigs.RAST.CDS.2664

5. Imidazole-glycerol-3-phosphate synthase, EC 2.4.2.-
   L-glutamine + 5-[(5-phospho-1-deoxyribulos-1-ylamino)methylideneamino]-1-(5-phosphoribosyl)imidazole-4-carboxamide -> 5-Amino-1-(5-Phospho-D-ribosyl)imidazole-4-carboxamide + D-erythro-1-(Imidazol-4-yl)glycerol 3-phosphate + L-glutamate + H+  (cytoplasm)
   Genes: ERR2221291.contigs.RAST.CDS.2663 and ERR2221291.contigs.RAST.CDS.2665

6. imidazoleglycerol-phosphate dehydratase, EC 4.2.1.19
   D-erythro-1-(Imidazol-4-yl)glycerol 3-phosphate -> H2O + 3-(Imidazol-4-yl)-2-oxopropyl phosphate  (cytoplasm)
   Genes: ERR2221291.contigs.RAST.CDS.2662

7. Histidinol-phosphate aminotransferase (EC 2.6.1.9)
   2-Oxoglutarate + L-Histidinol phosphate <-> L-glutamate + 3-(Imidazol-4-yl)-2-oxopropyl phosphate  (cytoplasm)
   Genes: (ERR2221291.contigs.RAST.CDS.2668 or ERR2221291.contigs.RAST.CDS.2658) and unknown gene

8. Nforglu[c] amidohydrolase, EC 3.5.1.68
   H2O + N-Formyl-L-glutamate <-> Formate + L-glutamate  (cytoplasm)
   Genes: ERR2221291.contigs.RAST.CDS.2549

9. histidinol-phosphatase, EC 3.1.3.15
   H2O + L-Histidinol phosphate -> L-Histidinol + phosphate  (cytoplasm)
   Genes: ERR2221291.contigs.RAST.CDS.2888

10. L-histidinol:NAD+ oxidoreductase
   L-Histidinol + NAD+ <-> H+ + L-Histidinal + NADH  (cytoplasm)
   Genes: ERR2221291.contigs.RAST.CDS.2661

11. L-histidinal:NAD+ oxidoreductase
   H2O + L-Histidinal + NAD+ -> 2 H+ + L-histidine + NADH  (cytoplasm)
   Genes: ERR2221291.contigs.RAST.CDS.2661

Subsystem: Histidine metabolism